MapMan bin: Protein homeostasis > ubiquitin-proteasome system > 26S proteasome > 19S regulatory particle > ATPase components
Species: Malus domestica
Database: MapMan bin assignment (PLAZA 5.0)
Identifier: 19.2.5.2.1
Parent bin: Protein homeostasis > ubiquitin-proteasome system > 26S proteasome > 19S regulatory particle
Child terms with annotated genes: Protein homeostasis > ubiquitin-proteasome system > 26S proteasome > 19S regulatory particle > ATPase components > regulatory component RPT1 (2); Protein homeostasis > ubiquitin-proteasome system > 26S proteasome > 19S regulatory particle > ATPase components > regulatory component RPT2 (2); Protein homeostasis > ubiquitin-proteasome system > 26S proteasome > 19S regulatory particle > ATPase components > regulatory component RPT3 (3); Protein homeostasis > ubiquitin-proteasome system > 26S proteasome > 19S regulatory particle > ATPase components > regulatory component RPT4 (3); Protein homeostasis > ubiquitin-proteasome system > 26S proteasome > 19S regulatory particle > ATPase components > regulatory component RPT5 (3); Protein homeostasis > ubiquitin-proteasome system > 26S proteasome > 19S regulatory particle > ATPase components > regulatory component RPT6 (2)

Protein homeostasis > ubiquitin-proteasome system > 26S proteasome > 19S regulatory particle > ATPase components > regulatory component RPT1 (2):
MD17G1155300, MD09G1171700

Protein homeostasis > ubiquitin-proteasome system > 26S proteasome > 19S regulatory particle > ATPase components > regulatory component RPT2 (2):
MD10G1170400, MD05G1182100

Protein homeostasis > ubiquitin-proteasome system > 26S proteasome > 19S regulatory particle > ATPase components > regulatory component RPT3 (3):
- MD03G1049000
- MD05G1031100
- MD11G1051500

Protein homeostasis > ubiquitin-proteasome system > 26S proteasome > 19S regulatory particle > ATPase components > regulatory component RPT4 (3):
MD05G1060900 MD10G1068700 MD04G1152100

Protein homeostasis > ubiquitin-proteasome system > 26S proteasome > 19S regulatory particle > ATPase components > regulatory component RPT5 (3):
- MD04G1199700
- MD04G1199800
- MD12G1212500

Protein homeostasis > ubiquitin-proteasome system > 26S proteasome > 19S regulatory particle > ATPase components > regulatory component RPT6 (2):
MD02G1226600, MD07G1087400
